A KEGG organism pathway
Organism: Desmodus rotundus (common vampire bat) (Eukaryotes > Animals > Mammals > Chiroptera)
Projected from a reference pathway through KEGG orthologs, so not all of it need apply to this organism.

## Interactions and regulation (reference wiring, genes placed by orthology)
* Key: -> activation, -| inhibition, => induced expression, =| repressed expression, --- binding, -+- dissociation, ..> indirect effect, -/- lost interaction, ... state change.
* HTT -/- REST
* the complex of REST + RCOR1 + SIN3A + HDAC1/HDAC2 =| BDNF
* HTT -/- the complex of CLTA/CLTB/CLTC + AP2A2 group (AP2A2, AP2A1, AP2B1, AP2M1, AP2S1) + HIP1
* HTT -> MAPK9/MAPK8/MAPK10
* MAPK9/MAPK8/MAPK10 -| KIF5B group (KIF5B, KIF5A, KIF5C, KLC1, KLC3, KLC4, KLC2) (phosphorylation)
* HTT -/- HIP1
* the complex of HIP1 + IFT57 + CASP8 -> CASP3
* the complex of CREB1 group (CREB1, CREB3, CREB3L1, CREB3L2, CREB3L3, CREB3L4, CREB5) + HTT + TAF4B/TAF4 -/- PPARGC1A
* PPARGC1A -/- TFAM; NRF1; SOD1; SOD2; GPX1 group (GPX1, GPX2, GPX3, GPX8, GPX7)
* HTT -| STX1A
* STX1A -| CACNA1B
* the complex of HTT + TP53 => BAX; BBC3
* L-Glutamate -> GRM5; GRIN1/GRIN2B; GRIA1 group (GRIA1, GRIA2, GRIA3, GRIA4)
* GRM5 -> 112300359 [GNAQ]
* 112300359 [GNAQ] -> PLCB4 group (PLCB4, PLCB2, PLCB1, PLCB3)
* PLCB4 group -> D-myo-Inositol 1,4,5-trisphosphate
* D-myo-Inositol 1,4,5-trisphosphate -> ITPR1
* DLG4 -> GRIN1/GRIN2B
* Calcium cation -> TGM2
* HTT -> ITPR1
* HTT -| SDHA group (SDHA, SDHB, SDHC, SDHD, 112319551 [SDHD]); UQCRFS1 group (UQCRFS1, CYTB, CYC1, UQCRC1, UQCRC2, UQCRH, UQCRB, UQCRQ, UQCR10, UQCR11)
* HTT -| KCNJ10 (indirect effect)
* the complex of ERN1 + TRAF2 -> MAP3K5
* MAP3K5 -> MAP2K7
* MAP2K7 -> MAPK9/MAPK8/MAPK10 (phosphorylation)
* HTT -> MAP3K10
* HTT -| the complex of PSMA6 group (PSMA6, PSMA2, PSMA4, PSMA7, PSMA8, PSMA5, PSMA1, PSMA3, PSMB6, PSMB7, PSMB3, PSMB2, PSMB5, PSMB1, PSMB4) + PSMC2 group (PSMC2, PSMC1, PSMC4, PSMC6, PSMC3, PSMC5, PSMD2, PSMD1, PSMD3, PSMD9, PSMD12, PSMD11, PSMD6, PSMD7, PSMD13, PSMD4, PSMD14, PSMD8, ADRM1, SEM1, 112321353 [PSMD13])
* MAP3K10 -> MAP2K7 (phosphorylation)
* CYCS/112320658 [CYC]/112322221 [CYC] -> CASP9
* CASP9 -> CASP3
* APAF1 -> CASP9
* MTOR -| the complex of ULK1/ULK2 + ATG13 + RB1CC1 + ATG101 (phosphorylation)
* AMBRA1 -> BECN1/BECN2 (phosphorylation)
* HTT -| BECN1/BECN2
* ATG2A/ATG2B --- WIPI2/WIPI1
* RB1CC1 -> the complex of BECN1/BECN2 + PIK3R4 + NRBF2 + PIK3C3 + ATG14 (phosphorylation)
* the complex of BECN1/BECN2 + PIK3R4 + NRBF2 + PIK3C3 + ATG14 -> 1-Phosphatidyl-1D-myo-inositol 3-phosphate
* 1-Phosphatidyl-1D-myo-inositol 3-phosphate -> WIPI2/WIPI1

## Genes
* CLTA (112304385): clathrin light chain A isoform X1 [K04644]
* CLTB (112320358): clathrin light chain B isoform X1 [K04645]
* CLTC (112316442): clathrin heavy chain 1 isoform X1 [K04646]
* HIP1 (112314856): huntingtin-interacting protein 1 [K04559]
* AP2A2 (112317081): AP-2 complex subunit alpha-2 isoform X1 [K11824]
* AP2A1 (112310049): AP-2 complex subunit alpha-1 [K11824]
* AP2B1 (112298620): LOW QUALITY PROTEIN: AP-2 complex subunit beta [K11825]
* AP2M1 (112307925): AP-2 complex subunit mu isoform X1 [K11826]
* AP2S1 (112312929): AP-2 complex subunit sigma isoform X1 [K11827]
* HTT (112316670): huntingtin [K04533]
* DCTN1 (112302952): dynactin subunit 1 isoform X1 [K04648]
* DCTN2 (112319022): dynactin subunit 2 isoform X1 [K10424]
* DCTN3 (112304444): dynactin subunit 3 [K10425]
* DCTN4 (112319573): dynactin subunit 4 isoform X1 [K10426]
* DCTN5 (112304772): dynactin subunit 5 [K10427]
* DCTN6 (112306771): dynactin subunit 6 [K10428]
* ACTR1A (112300360): alpha-centractin [K16575]
* ACTR1B (112315190): beta-centractin [K16575]
* ACTR10 (112311341): actin-related protein 10 [K16576]
* HAP1 (112298857): LOW QUALITY PROTEIN: huntingtin-associated protein 1 [K04647]
* DNAH1 (112301281): dynein heavy chain 1, axonemal [K10408]
* DNAH9 (112308449): dynein heavy chain 9, axonemal [K10408]
* DNAH2 (112308525): dynein heavy chain 2, axonemal [K10408]
* DNAH17 (112298919): LOW QUALITY PROTEIN: dynein heavy chain 17, axonemal [K10408]
* DNAH3 (112304822): dynein heavy chain 3, axonemal [K10408]
* DNAH6 (112303059): dynein heavy chain 6, axonemal [K10408]
* DNAH11 (112306932): dynein heavy chain 11, axonemal [K10408]
* DNAH14 (112318876): dynein heavy chain 14, axonemal isoform X1 [K10408]
* DNAH8 (112302197): dynein heavy chain 8, axonemal [K10408]
* DNAH7 (112307638): dynein heavy chain 7, axonemal [K10408]
* DNAH10 (112310449): dynein heavy chain 10, axonemal [K10408]
* DNAH5 (112320953): dynein heavy chain 5, axonemal [K10408]
* DNAH12 (112301142): dynein heavy chain 12, axonemal [K10408]
* DNALI1 (112299529): axonemal dynein light intermediate polypeptide 1 [K10410]
* DNAI1 (112304534): dynein intermediate chain 1, axonemal [K10409]
* DNAI2 (112298891): dynein intermediate chain 2, axonemal [K11143]
* DNAL1 (112311725): dynein light chain 1, axonemal [K10411]
* DNAL4 (112321875): dynein light chain 4, axonemal [K10412]
* TUBAL3 (112321272): tubulin alpha chain-like 3 [K07374]
* 112301806: tubulin alpha-3 chain [K07374]
* 112318638: tubulin alpha-1A chain [K07374]
* TUBA1B (112318639): tubulin alpha-1B chain [K07374]
* TUBA8 (112311601): tubulin alpha-8 chain [K07374]
* 112301743: tubulin alpha-3 chain-like [K07374]
* TUBA4A (112307747): tubulin alpha-4A chain [K07374]
* 112318375: tubulin alpha-1C chain [K07374]
* 112307926: tubulin alpha-1D chain-like [K07374]
* TUBB3 (112296747): LOW QUALITY PROTEIN: tubulin beta-3 chain [K07375]
* TUBB1 (112303881): tubulin beta-1 chain [K07375]
* TUBB4B (112306332): tubulin beta-4B chain [K07375]
* TUBB4A (112312455): tubulin beta-4A chain [K07375]
* TUBB (112302104): tubulin beta chain [K07375]
* TUBB6 (112322846): tubulin beta-6 chain [K07375]
* TUBB2B (112297548): tubulin beta-2B chain [K07375]
* TUBB2A (112297549): tubulin beta-2A chain [K07375]
* MAPK9 (112296379): mitogen-activated protein kinase 9 isoform X1 [K04440; EC 2.7.11.24]
* MAPK8 (112305558): mitogen-activated protein kinase 8 isoform X1 [K04440; EC 2.7.11.24]
* MAPK10 (112317841): mitogen-activated protein kinase 10 isoform X1 [K04440; EC 2.7.11.24]
* KIF5B (112317665): kinesin-1 heavy chain [K10396; EC 5.6.1.3]
* KIF5A (112319077): kinesin heavy chain isoform X1 [K10396; EC 5.6.1.3]
* KIF5C (112313129): kinesin heavy chain [K10396; EC 5.6.1.3]
* KLC1 (112311242): kinesin light chain 1 [K10407]
* KLC3 (112312892): kinesin light chain 3 [K10407]
* KLC4 (112302291): kinesin light chain 4 isoform X1 [K10407]
* KLC2 (112317086): kinesin light chain 2 [K10407]
* IFT57 (112320657): intraflagellar transport protein 57 homolog [K04638]
* CASP8 (112307787): caspase-8 [K04398; EC 3.4.22.61]
* CASP3 (112306749): caspase-3 isoform X1 [K02187; EC 3.4.22.56]
* GRM5 (112316028): LOW QUALITY PROTEIN: metabotropic glutamate receptor 5 [K04604]
* 112300359: guanine nucleotide-binding protein G(q) subunit alpha [K04634]
* PLCB4 (112304122): 1-phosphatidylinositol 4,5-bisphosphate phosphodiesterase beta-4 isoform X1 [K05858; EC 3.1.4.11]
* PLCB2 (112311437): 1-phosphatidylinositol 4,5-bisphosphate phosphodiesterase beta-2 isoform X1 [K05858; EC 3.1.4.11]
* PLCB1 (112304255): 1-phosphatidylinositol 4,5-bisphosphate phosphodiesterase beta-1 isoform X1 [K05858; EC 3.1.4.11]
* PLCB3 (112317151): 1-phosphatidylinositol 4,5-bisphosphate phosphodiesterase beta-3 [K05858; EC 3.1.4.11]
* STX1A (112314874): syntaxin-1A [K04560]
* CACNA1B (112306604): voltage-dependent N-type calcium channel subunit alpha-1B [K04849]
* GRIN1 (112306277): glutamate receptor ionotropic, NMDA 1 isoform X1 [K05208]
* GRIN2B (112318404): glutamate receptor ionotropic, NMDA 2B [K05210]
* ITPR1 (112309625): inositol 1,4,5-trisphosphate receptor type 1 [K04958]
* DLG4 (112308630): disks large homolog 4 isoform X1 [K11828]
* GRIA1 (112319547): glutamate receptor 1 isoform X1 [K05197]
* GRIA2 (112312372): glutamate receptor 2 isoform X1 [K05198]
* GRIA3 (112310477): glutamate receptor 3 isoform X1 [K05199]
* GRIA4 (112314285): glutamate receptor 4 isoform X1 [K05200]
* TGM2 (112304011): protein-glutamine gamma-glutamyltransferase 2 [K05625; EC 2.3.2.13]
* SLC1A3 (112321023): excitatory amino acid transporter 1 [K05614]
* SLC1A2 (112303351): excitatory amino acid transporter 2 isoform X1 [K05613]
* KCNJ10 (112314761): ATP-sensitive inward rectifier potassium channel 10 [K05003]
* REST (112322213): RE1-silencing transcription factor [K09222]
* SIN3A (112301633): paired amphipathic helix protein Sin3a isoform X1 [K11644]
* RCOR1 (112311460): REST corepressor 1 [K11829]
* HDAC1 (112299318): histone deacetylase 1 isoform X1 [K06067; EC 3.5.1.98]
* HDAC2 (112297024): histone deacetylase 2 [K06067; EC 3.5.1.98]
* POLR2A (112308505): DNA-directed RNA polymerase II subunit RPB1 isoform X1 [K03006; EC 2.7.7.6]
* POLR2B (112322189): DNA-directed RNA polymerase II subunit RPB2 [K03010; EC 2.7.7.6]
* POLR2C (112296656): DNA-directed RNA polymerase II subunit RPB3 [K03011]
* POLR2D (112313098): DNA-directed RNA polymerase II subunit RPB4 [K03012]
* POLR2E (112312635): DNA-directed RNA polymerases I, II, and III subunit RPABC1 [K03013]
* POLR2F (112321687): DNA-directed RNA polymerases I, II, and III subunit RPABC2 [K03014]
* POLR2G (112317340): DNA-directed RNA polymerase II subunit RPB7 [K03015]
* POLR2H (112305134): DNA-directed RNA polymerases I, II, and III subunit RPABC3 [K03016]
* POLR2I (112320103): DNA-directed RNA polymerase II subunit RPB9 isoform X1 [K03017]
* POLR2L (112317192): DNA-directed RNA polymerases I, II, and III subunit RPABC5 [K03007]
* POLR2J (112314922): DNA-directed RNA polymerase II subunit RPB11-a [K03008]
* POLR2K (112315576): DNA-directed RNA polymerases I, II, and III subunit RPABC4 [K03009]
* 112319104: DNA-directed RNA polymerases I, II, and III subunit RPABC4 [K03009]
* BDNF (112303343): brain-derived neurotrophic factor isoform X1 [K04355]
* EP300 (112321623): histone acetyltransferase p300 isoform X1 [K04498; EC 2.3.1.48]
* CREBBP (112298356): CREB-binding protein isoform X1 [K04498; EC 2.3.1.48]
* TAF4B (112322803): transcription initiation factor TFIID subunit 4B isoform X1 [K03129]
* TAF4 (112303988): transcription initiation factor TFIID subunit 4 [K03129]
* TBP (112297176): TATA-box-binding protein isoform X1 [K03120]
* TBPL2 (112311996): TATA box-binding protein-like protein 2 [K03120]
* TBPL1 (112297070): TATA box-binding protein-like protein 1 [K03120]
* SP1 (112318338): transcription factor Sp1 [K04684]
* CREB1 (112307981): cyclic AMP-responsive element-binding protein 1 isoform X1 [K05870]
* CREB3 (112304550): cyclic AMP-responsive element-binding protein 3 isoform X1 [K09048]
* CREB3L1 (112303463): cyclic AMP-responsive element-binding protein 3-like protein 1 isoform X1 [K09048]
* CREB3L2 (112299769): cyclic AMP-responsive element-binding protein 3-like protein 2 isoform X1 [K09048]
* CREB3L3 (112312688): cyclic AMP-responsive element-binding protein 3-like protein 3 isoform X1 [K09048]
* CREB3L4 (112316383): cyclic AMP-responsive element-binding protein 3-like protein 4 isoform X1 [K09048]
* CREB5 (112306927): cyclic AMP-responsive element-binding protein 5 isoform X1 [K09047]
* PPARGC1A (112316938): peroxisome proliferator-activated receptor gamma coactivator 1-alpha [K07202]
* PPARG (112301119): peroxisome proliferator-activated receptor gamma isoform X1 [K08530]
* TFAM (112305569): transcription factor A, mitochondrial [K11830]
* NRF1 (112299740): nuclear respiratory factor 1 [K11831]
* SOD1 (112305484): superoxide dismutase [Cu-Zn] [K04565; EC 1.15.1.1]
* SOD2 (112297154): superoxide dismutase [Mn], mitochondrial [K04564; EC 1.15.1.1]
* GPX1 (112309490): glutathione peroxidase 1 [K00432; EC 1.11.1.9]
* GPX2 (112312010): glutathione peroxidase 2 [K00432; EC 1.11.1.9]
* GPX3 (112319560): glutathione peroxidase 3 [K00432; EC 1.11.1.9]
* GPX8 (112315290): probable glutathione peroxidase 8 [K00432; EC 1.11.1.9]
* GPX7 (112314658): glutathione peroxidase 7 [K00432; EC 1.11.1.9]
* TP53 (112308825): cellular tumor antigen p53 [K04451]
* BAX (112310132): apoptosis regulator BAX [K02159]
* BBC3 (112312833): bcl-2-binding component 3 [K10132]
* ND1 (17046640): NADH dehydrogenase subunit 1 [K03878; EC 7.1.1.2]
* ND2 (17046643): NADH dehydrogenase subunit 2 [K03879; EC 7.1.1.2]
* ND3 (17046637): NADH dehydrogenase subunit 3 [K03880; EC 7.1.1.2]
* ND4 (17046627): NADH dehydrogenase subunit 4 [K03881; EC 7.1.1.2]
* ND4L (17046631): NADH dehydrogenase subunit 4L [K03882; EC 7.1.1.2]
* ND5 (17046641): NADH dehydrogenase subunit 5 [K03883; EC 7.1.1.2]
* ND6 (17046628): NADH dehydrogenase subunit 6 [K03884; EC 7.1.1.2]
* NDUFV1 (112317410): NADH dehydrogenase [ubiquinone] flavoprotein 1, mitochondrial [K03942; EC 7.1.1.2]
* NDUFV2 (112322679): NADH dehydrogenase [ubiquinone] flavoprotein 2, mitochondrial [K03943; EC 7.1.1.2]
* NDUFV3 (112306093): NADH dehydrogenase [ubiquinone] flavoprotein 3, mitochondrial isoform X1 [K03944]
* 112303408: NADH dehydrogenase [ubiquinone] 1 alpha subcomplex subunit 1-like [K03945]
* NDUFA1 (112310507): NADH dehydrogenase [ubiquinone] 1 alpha subcomplex subunit 1 [K03945]
* NDUFA2 (112318106): NADH dehydrogenase [ubiquinone] 1 alpha subcomplex subunit 2 [K03946]
* 112305021: NADH dehydrogenase [ubiquinone] 1 alpha subcomplex subunit 3-like [K03947]
* NDUFA3 (112321282): NADH dehydrogenase [ubiquinone] 1 alpha subcomplex subunit 3 [K03947]
* COXFA4L2 (112319170): NADH dehydrogenase [ubiquinone] 1 alpha subcomplex subunit 4-like 2 [K03948]
* COXFA4 (112319834): cytochrome c oxidase subunit NDUFA4 [K03948]
* NDUFA5 (112299939): LOW QUALITY PROTEIN: NADH dehydrogenase [ubiquinone] 1 alpha subcomplex subunit 5 [K03949]
* NDUFA6 (112321783): NADH dehydrogenase [ubiquinone] 1 alpha subcomplex subunit 6 [K03950]
* NDUFA7 (112305159): NADH dehydrogenase [ubiquinone] 1 alpha subcomplex subunit 7 [K03951]
* NDUFA8 (112306425): NADH dehydrogenase [ubiquinone] 1 alpha subcomplex subunit 8 [K03952]
* NDUFA9 (112313094): NADH dehydrogenase [ubiquinone] 1 alpha subcomplex subunit 9, mitochondrial [K03953]
* NDUFA10 (112307837): NADH dehydrogenase [ubiquinone] 1 alpha subcomplex subunit 10, mitochondrial [K03954]
* NDUFAB1 (112304755): acyl carrier protein, mitochondrial [K03955]
* NDUFA11 (112312492): NADH dehydrogenase [ubiquinone] 1 alpha subcomplex subunit 11 [K03956]
* NDUFA12 (112321926): NADH dehydrogenase [ubiquinone] 1 alpha subcomplex subunit 12 [K11352]
* NDUFA13 (112305228): NADH dehydrogenase [ubiquinone] 1 alpha subcomplex subunit 13 [K11353]
* NDUFB1 (112311794): NADH dehydrogenase [ubiquinone] 1 beta subcomplex subunit 1 [K03957]
* NDUFB2 (112299902): NADH dehydrogenase [ubiquinone] 1 beta subcomplex subunit 2, mitochondrial [K03958]
* NDUFB3 (112307804): NADH dehydrogenase [ubiquinone] 1 beta subcomplex subunit 3 [K03959]
* NDUFB4 (112320640): NADH dehydrogenase [ubiquinone] 1 beta subcomplex subunit 4 [K03960]
* NDUFB5 (112307720): NADH dehydrogenase [ubiquinone] 1 beta subcomplex subunit 5, mitochondrial [K03961]
* NDUFB6 (112304586): NADH dehydrogenase [ubiquinone] 1 beta subcomplex subunit 6 [K03962]
* NDUFB7 (112301387): NADH dehydrogenase [ubiquinone] 1 beta subcomplex subunit 7 [K03963]
* NDUFB8 (112300388): NADH dehydrogenase [ubiquinone] 1 beta subcomplex subunit 8, mitochondrial isoform X1 [K03964]
* NDUFB9 (112315325): NADH dehydrogenase [ubiquinone] 1 beta subcomplex subunit 9 [K03965]
* NDUFB10 (112298294): NADH dehydrogenase [ubiquinone] 1 beta subcomplex subunit 10 [K03966]
* NDUFB11 (112322448): NADH dehydrogenase [ubiquinone] 1 beta subcomplex subunit 11, mitochondrial [K11351]
* NDUFS1 (112307774): NADH-ubiquinone oxidoreductase 75 kDa subunit, mitochondrial [K03934; EC 7.1.1.2]
* NDUFS2 (112298899): NADH dehydrogenase [ubiquinone] iron-sulfur protein 2, mitochondrial [K03935; EC 7.1.1.2]
* NDUFS3 (112303379): NADH dehydrogenase [ubiquinone] iron-sulfur protein 3, mitochondrial [K03936; EC 7.1.1.2]
* NDUFS4 (112315253): NADH dehydrogenase [ubiquinone] iron-sulfur protein 4, mitochondrial [K03937]
* NDUFS5 (112299378): NADH dehydrogenase [ubiquinone] iron-sulfur protein 5 [K03938]
* NDUFS6 (112321034): NADH dehydrogenase [ubiquinone] iron-sulfur protein 6, mitochondrial [K03939]
* NDUFS7 (112312661): NADH dehydrogenase [ubiquinone] iron-sulfur protein 7, mitochondrial [K03940; EC 7.1.1.2]
* NDUFS8 (112317128): NADH dehydrogenase [ubiquinone] iron-sulfur protein 8, mitochondrial [K03941; EC 7.1.1.2]
* NDUFC1 (112312496): NADH dehydrogenase [ubiquinone] 1 subunit C1, mitochondrial [K03967]
* NDUFC2 (112316078): NADH dehydrogenase [ubiquinone] 1 subunit C2 [K03968]
* SDHA (112321014): succinate dehydrogenase [ubiquinone] flavoprotein subunit, mitochondrial [K00234; EC 1.3.5.1]
* SDHB (112299141): succinate dehydrogenase [ubiquinone] iron-sulfur subunit, mitochondrial [K00235; EC 1.3.5.1]
* SDHC (112298888): succinate dehydrogenase cytochrome b560 subunit, mitochondrial [K00236]
* SDHD (112314355): succinate dehydrogenase [ubiquinone] cytochrome b small subunit, mitochondrial [K00237]
* 112319551: succinate dehydrogenase [ubiquinone] cytochrome b small subunit, mitochondrial-like [K00237]
* UQCRFS1 (112296783): cytochrome b-c1 complex subunit Rieske, mitochondrial [K00411; EC 7.1.1.8]
* CYTB (17046636): cytochrome b [K00412]
* CYC1 (112315682): cytochrome c1, heme protein, mitochondrial [K00413]
* UQCRC1 (112309855): cytochrome b-c1 complex subunit 1, mitochondrial isoform X1 [K00414]
* UQCRC2 (112304767): cytochrome b-c1 complex subunit 2, mitochondrial [K00415]
* UQCRH (112314624): cytochrome b-c1 complex subunit 6, mitochondrial isoform X1 [K00416]
* UQCRB (112315581): cytochrome b-c1 complex subunit 7 [K00417]
* UQCRQ (112318142): cytochrome b-c1 complex subunit 8 [K00418]
* UQCR10 (112310709): cytochrome b-c1 complex subunit 9 [K00419]
* UQCR11 (112312414): cytochrome b-c1 complex subunit 10 [K00420]
* COX3 (17046617): cytochrome c oxidase subunit III [K02262]
* COX1 (17046649): cytochrome c oxidase subunit I [K02256; EC 7.1.1.9]
* COX2 (17046633): cytochrome c oxidase subunit II [K02261]
* COX4I2 (112304202): cytochrome c oxidase subunit 4 isoform 2, mitochondrial [K02263]
* COX4I1 (112300797): cytochrome c oxidase subunit 4 isoform 1, mitochondrial [K02263]
* COX5A (112301898): cytochrome c oxidase subunit 5A, mitochondrial [K02264]
* COX5B (112315210): cytochrome c oxidase subunit 5B, mitochondrial [K02265]
* COX6A1 (112310631): cytochrome c oxidase subunit 6A1, mitochondrial [K02266]
* COX6A2 (112304878): cytochrome c oxidase subunit 6A2, mitochondrial [K02266]
* COX6B2 (112313525): cytochrome c oxidase subunit 6B2 [K02267]
* 112320945: cytochrome c oxidase subunit 6B1-like [K02267]
* 112318743: cytochrome c oxidase subunit 6B1-like [K02267]
* COX6B1 (112320116): cytochrome c oxidase subunit 6B1 [K02267]
* 112303723: cytochrome c oxidase subunit 6B1-like [K02267]
* 112304781: cytochrome c oxidase subunit 6C-like [K02268]
* COX6C (112315524): cytochrome c oxidase subunit 6C [K02268]
* COX7A2L (112297964): cytochrome c oxidase subunit 7A-related protein, mitochondrial [K02270]
* COX7A2 (112319300): cytochrome c oxidase subunit 7A2, mitochondrial [K02270]
* 112320156: cytochrome c oxidase subunit 7A1, mitochondrial isoform X1 [K02270]
* COX7B2 (112316645): cytochrome c oxidase subunit 7B2, mitochondrial [K02271]
* COX7B (112317931): cytochrome c oxidase subunit 7B, mitochondrial [K02271]
* COX7C (112307507): LOW QUALITY PROTEIN: cytochrome c oxidase subunit 7C, mitochondrial [K02272]
* COX8A (112317280): cytochrome c oxidase subunit 8A, mitochondrial [K02273]
* ATP5F1A (112322763): LOW QUALITY PROTEIN: ATP synthase subunit alpha, mitochondrial [K02132]
* ATP5F1B (112319107): ATP synthase subunit beta, mitochondrial [K02133; EC 7.1.2.2]
* ATP5F1C (112322744): ATP synthase subunit gamma, mitochondrial [K02136]
* ATP5F1D (112312379): ATP synthase subunit delta, mitochondrial [K02134]
* 112300834: ATP synthase subunit epsilon, mitochondrial-like [K02135]
* 112300842: ATP synthase subunit epsilon, mitochondrial-like [K02135]
* ATP5F1E (112303928): ATP synthase subunit epsilon, mitochondrial [K02135]
* ATP6 (17046618): ATP synthase F0 subunit 6 [K02126]
* ATP5PB (112313721): ATP synthase F(0) complex subunit B1, mitochondrial [K02127]
* ATP5MC2 (112318265): ATP synthase F(0) complex subunit C2, mitochondrial [K02128]
* ATP5MC3 (112305812): ATP synthase F(0) complex subunit C3, mitochondrial [K02128]
* 112309410: ATP synthase F(0) complex subunit C2, mitochondrial [K02128]
* ATP5MC1 (112316280): ATP synthase F(0) complex subunit C1, mitochondrial [K02128]
* ATP5PD (112298792): ATP synthase subunit d, mitochondrial [K02138]
* ATP5PO (112305628): ATP synthase subunit O, mitochondrial [K02137]
* ATP5PF (112306721): ATP synthase-coupling factor 6, mitochondrial [K02131]
* ATP8 (17046642): ATP synthase F0 subunit 8 [K02125]
* VDAC1 (112318103): voltage-dependent anion-selective channel protein 1 [K05862]
* 112303041: voltage-dependent anion channel protein 2 [K15040]
* VDAC2 (112305359): LOW QUALITY PROTEIN: voltage-dependent anion-selective channel protein 2 [K15040]
* VDAC3 (112321447): voltage-dependent anion-selective channel protein 3 [K15041]
* SLC25A5 (112310580): ADP/ATP translocase 2 [K05863]
* SLC25A6 (112313387): ADP/ATP translocase 3 [K05863]
* 112301943: ADP/ATP translocase 3-like [K05863]
* SLC25A31 (112312642): ADP/ATP translocase 4 [K05863]
* SLC25A4 (112306713): ADP/ATP translocase 1 [K05863]
* PPIF (112305493): peptidyl-prolyl cis-trans isomerase F, mitochondrial [K09565; EC 5.2.1.8]
* CYCS (112306993): cytochrome c [K08738]
* 112320658: cytochrome c [K08738]
* 112322221: cytochrome c [K08738]
* APAF1 (112321814): apoptotic protease-activating factor 1 [K02084]
* CASP9 (112299456): caspase-9 [K04399; EC 3.4.22.62]
* PSMA6 (112296520): LOW QUALITY PROTEIN: proteasome subunit alpha type-6 [K02730; EC 3.4.25.1]
* PSMA2 (112302715): proteasome subunit alpha type-2 [K02726; EC 3.4.25.1]
* PSMA4 (112306047): proteasome subunit alpha type-4 [K02728; EC 3.4.25.1]
* PSMA7 (112303886): proteasome subunit alpha type-7 [K02731; EC 3.4.25.1]
* PSMA8 (112322942): proteasome subunit alpha type-7-like [K02731; EC 3.4.25.1]
* PSMA5 (112314015): proteasome subunit alpha type-5 [K02729; EC 3.4.25.1]
* PSMA1 (112303431): proteasome subunit alpha type-1 [K02725; EC 3.4.25.1]
* PSMA3 (112311343): proteasome subunit alpha type-3 isoform X1 [K02727; EC 3.4.25.1]
* PSMB6 (112308535): proteasome subunit beta type-6 [K02738; EC 3.4.25.1]
* PSMB7 (112306265): proteasome subunit beta type-7 [K02739; EC 3.4.25.1]
* PSMB3 (112316536): proteasome subunit beta type-3 [K02735; EC 3.4.25.1]
* PSMB2 (112299348): proteasome subunit beta type-2 [K02734; EC 3.4.25.1]
* PSMB5 (112301454): proteasome subunit beta type-5 [K02737; EC 3.4.25.1]
* PSMB1 (112297308): proteasome subunit beta type-1 [K02732; EC 3.4.25.1]
* PSMB4 (112314197): proteasome subunit beta type-4 [K02736; EC 3.4.25.1]
* PSMC2 (112303293): LOW QUALITY PROTEIN: 26S proteasome regulatory subunit 7 [K03061]
* PSMC1 (112311308): 26S proteasome regulatory subunit 4 [K03062]
* PSMC4 (112320204): 26S proteasome regulatory subunit 6B [K03063]
* PSMC6 (112311346): 26S proteasome regulatory subunit 10B [K03064]
* PSMC3 (112303423): 26S proteasome regulatory subunit 6A isoform X1 [K03065]
* PSMC5 (112316274): 26S proteasome regulatory subunit 8 isoform X1 [K03066]
* PSMD2 (112307999): 26S proteasome non-ATPase regulatory subunit 2 [K03028]
* PSMD1 (112307664): 26S proteasome non-ATPase regulatory subunit 1 [K03032]
* PSMD3 (112316357): 26S proteasome non-ATPase regulatory subunit 3 [K03033]
* PSMD9 (112310800): 26S proteasome non-ATPase regulatory subunit 9 [K06693]
* PSMD12 (112316281): 26S proteasome non-ATPase regulatory subunit 12 [K03035]
* PSMD11 (112308494): 26S proteasome non-ATPase regulatory subunit 11 [K03036]
* PSMD6 (112301262): 26S proteasome non-ATPase regulatory subunit 6 [K03037]
* PSMD7 (112300781): 26S proteasome non-ATPase regulatory subunit 7 [K03038]
* 112321353: LOW QUALITY PROTEIN: 26S proteasome non-ATPase regulatory subunit 13-like [K03039]
* PSMD13 (112317219): 26S proteasome non-ATPase regulatory subunit 13 [K03039]
* PSMD4 (112314086): 26S proteasome non-ATPase regulatory subunit 4 isoform X1 [K03029]
* PSMD14 (112322238): 26S proteasome non-ATPase regulatory subunit 14 [K03030]
* PSMD8 (112320217): 26S proteasome non-ATPase regulatory subunit 8 [K03031]
* ADRM1 (112303932): proteasomal ubiquitin receptor ADRM1 [K06691]
* SEM1 (112305530): LOW QUALITY PROTEIN: 26S proteasome complex subunit SEM1 [K10881]
* MAP3K10 (112320192): mitogen-activated protein kinase kinase kinase 10 [K04418; EC 2.7.11.25]
* ERN1 (112316288): serine/threonine-protein kinase/endoribonuclease IRE1 isoform X1 [K08852; EC 2.7.11.1, 3.1.26.-]
* TRAF2 (112306448): TNF receptor-associated factor 2 [K03173; EC 2.3.2.27]
* MAP3K5 (112297079): mitogen-activated protein kinase kinase kinase 5 [K04426; EC 2.7.11.25]
* MAP2K7 (112305131): dual specificity mitogen-activated protein kinase kinase 7 isoform X1 [K04431; EC 2.7.12.2]
* MTOR (112299108): serine/threonine-protein kinase mTOR isoform X1 [K07203; EC 2.7.11.1]
* ULK1 (112310681): serine/threonine-protein kinase ULK1 [K21357; EC 2.7.11.1]
* ULK2 (112308452): serine/threonine-protein kinase ULK2 isoform X1 [K08269; EC 2.7.11.1]
* ATG101 (112318619): autophagy-related protein 101 [K19730]
* ATG13 (112303238): autophagy-related protein 13 isoform X1 [K08331]
* RB1CC1 (112320833): RB1-inducible coiled-coil protein 1 isoform X1 [K17589]
* AMBRA1 (112303248): activating molecule in BECN1-regulated autophagy protein 1 isoform X1 [K17985]
* BECN1 (112298578): beclin-1 [K08334]
* BECN2 (112318767): beclin-2 [K08334]
* PIK3R4 (112309598): phosphoinositide 3-kinase regulatory subunit 4 [K08333; EC 2.7.11.1]
* ATG14 (112311368): beclin 1-associated autophagy-related key regulator [K17889]
* NRBF2 (112305448): nuclear receptor-binding factor 2 isoform X1 [K21246]
* PIK3C3 (112322978): phosphatidylinositol 3-kinase catalytic subunit type 3 [K00914; EC 2.7.1.137]
* ATG2A (112317076): autophagy-related protein 2 homolog A isoform X1 [K17906]
* ATG2B (112311845): autophagy-related protein 2 homolog B [K17906]
* WIPI2 (112319592): WD repeat domain phosphoinositide-interacting protein 2 [K17908]
* WIPI1 (112316590): WD repeat domain phosphoinositide-interacting protein 1 [K17908]

## Compounds on the reference map, across all species
L-Glutamate; Calcium cation; Potassium cation; D-myo-Inositol 1,4,5-trisphosphate; Sodium cation; 1-Phosphatidyl-1D-myo-inositol 3-phosphate

The pathway described above: Huntington disease - Desmodus rotundus (common vampire bat)
KEGG pathway dro05016
Class: Human Diseases > Neurodegenerative disease

Huntington disease (HD) is an autosomal-dominant neurodegenerative disorder that primarily affects medium spiny striatal neurons (MSN). The symptoms are choreiform, involuntary movements, personality changes and dementia. HD is caused by a CAG repeat expansion in the IT15 gene, which results in a long stretch of polyglutamine (polyQ) close to the amino-terminus of the HD protein huntingtin (Htt). Mutant Htt (mHtt) has effects both in the cytoplasm and in the nucleus. Full-length huntingtin is cleaved by proteases in the cytoplasm, leading to the formation of cytoplasmic and neuritic aggregates. mHtt also alters vesicular transport and recycling, causes cytosolic and mitochondrial Ca2+  overload, triggers endoplasmic reticulum stress through proteasomal dysfunction, and impairs autophagy function, increasing neuronal death susceptibility. N-terminal fragments containing the polyQ strech translocate to the nucleus where they impair transcription and induce neuronal death.

## Related pathways
* Oxidative phosphorylation; RNA polymerase; Basal transcription factors; Proteasome; Calcium signaling pathway; p53 signaling pathway; Autophagy - animal; Protein processing in endoplasmic reticulum; Endocytosis; Apoptosis; Glutamatergic synapse
